Aromatic Compounds Degradation, Toluene Pathway in Lactobacillus capillatus DSM 19910
Subsystem of EMBL GEMs Lactobacillus capillatus DSM 19910, a genome-scale metabolic model of Lactobacillus capillatus DSM 19910. It holds 4 reactions and 2 genes.
The model file names no subsystems; reactions are grouped by the subsystem or pathway that their identifiers have in BiGG, VMH, KEGG or MetaCyc, so a group may be only a fragment of its pathway.

reaction | equation | compartment | EC | gene rule | PMID
Catechol 2 3 dioxygenase | O2 + Catechol → 2-Hydroxymuconate semialdehyde | cytosol | 1.13.11.2 | - | -
2 Hydroxymuconate semialdehyde | H2O + NAD+ + 2-Hydroxymuconate semialdehyde → 3 H+ + NADH + 2-Hydroxymuconate | cytosol | 1.2.1.85 | - | -
4 oxalocrotonate tautomerase | 2-Hydroxymuconate ⇌ 4-oxalocrotonate | cytosol | 5.3.2.6 | WP_057746587.1 | -
4 oxalocrotonate decarboxylase | H+ + 4-oxalocrotonate → CO2 + 2-Oxopent-4-enoate | cytosol | - | WP_083478720.1 | -